Organism: Leptospira biflexa serovar Patoc strain 'Patoc 1 (Paris)'. Proteins placed by automatic annotation (unreviewed entries).

Member: UDP-glucose 4-epimerase (EC 5.1.3.2). Genes: galE (LEPBI_I0351, B0SKE9)
  UDP-alpha-D-glucose = UDP-alpha-D-galactose [RHEA:22168]

Pathway: galactose metabolism (carbohydrate metabolism) in Leptospira biflexa serovar Patoc strain 'Patoc 1 (Paris)'.
